# Cellular respiration > oxidative phosphorylation > cytochrome c oxidase complex > accessory assembly components > membrane insertase component COX18/Oxa1

Organism: Physcomitrium patens
Source: MapMan bin assignment (PLAZA 5.0)

Genes assigned to this bin (1):
- LOC112288192 (mitochondrial inner membrane protein OXA1)

Identifier: 2.4.5.2.6
Parent bin: Cellular respiration > oxidative phosphorylation > cytochrome c oxidase complex > accessory assembly components
